# Oxidative phosphorylation - Marinobacter metalliresistant
KEGG pathway mmee00190
Organism: Marinobacter metalliresistant (Prokaryotes > Bacteria > other Gammaproteobacteria > Marinobacter)
Derived from the reference map by orthology, which does not show that the pathway is active here.
Class: Metabolism > Energy metabolism

[Reactions]
Succinate + Quinone => Fumarate + Hydroquinone. Quinone + Succinate <=> Hydroquinone + Fumarate (R02164, EC 1.3.5.1). Catalysed by succinate dehydrogenase flavoprotein subunit: sdhA (NLK58_01510); succinate dehydrogenase iron-sulfur subunit: NLK58_01515, NLK58_09100; succinate dehydrogenase cytochrome b subunit: sdhC (NLK58_01500); succinate dehydrogenase membrane anchor subunit: sdhD (NLK58_01505).
Ubiquinone + NADH + H+ => Ubiquinol + NAD+. Ubiquinone + NADH + H+ + 4 H+ <=> Ubiquinol + NAD+ + 4 H+ (R11945, EC 7.1.1.2). Catalysed by NADH-quinone oxidoreductase subunit E: nuoE (NLK58_19740); NADH-quinone oxidoreductase subunit F: nuoF (NLK58_19745); NADH-quinone oxidoreductase subunit G: nuoG (NLK58_19750); NADH-quinone oxidoreductase subunit H: nuoH (NLK58_19755), NLK58_19815; NADH-quinone oxidoreductase subunit I: nuoI (NLK58_19760); NADH-quinone oxidoreductase subunit J: nuoJ (NLK58_19765), NLK58_19820; NADH-quinone oxidoreductase subunit K: nuoK (NLK58_19770); NADH-quinone oxidoreductase subunit L: nuoL (NLK58_19775), NLK58_19830; NADH-quinone oxidoreductase subunit M: nuoM (NLK58_19780), NLK58_19835; NADH-quinone oxidoreductase subunit N: nuoN (NLK58_19785); NAD(P)H-quinone oxidoreductase subunit 4L: nuoK (NLK58_19825); NADH-quinone oxidoreductase subunit C/D: nuoC (NLK58_19735).

[Other genes on the map]
ndhC (NLK58_19725): (GenBank) NADH-quinone oxidoreductase subunit
NLK58_19805: NADH-quinone oxidoreductase subunit
NLK58_19730: NADH-quinone oxidoreductase subunit
NLK58_12540: NAD(P)/FAD-dependent oxidoreductase [K03885; EC 1.6.5.9]
petA (NLK58_17625): (GenBank) ubiquinol-cytochrome c reductase iron-sulfur subunit [K00411; EC 7.1.1.8]
NLK58_17630: cytochrome bc complex cytochrome b subunit [K00412]
NLK58_17635: cytochrome c1 [K00413]
cyoE (NLK58_12795): (GenBank) heme o synthase [K02257; EC 2.5.1.141]
NLK58_09045: cytochrome c oxidase subunit 3 family protein [K02276; EC 7.1.1.9]
NLK58_12820: cytochrome c oxidase subunit 3 [K02276; EC 7.1.1.9]
ctaD (NLK58_12825): (GenBank) cytochrome c oxidase subunit I [K02274; EC 7.1.1.9]
coxB (NLK58_12830): (GenBank) cytochrome c oxidase subunit II [K02275; EC 7.1.1.9]
NLK58_12800: COX15/CtaA family protein [K02259; EC 1.17.99.9]
ccoN (NLK58_04285): (GenBank) cytochrome-c oxidase, cbb3-type subunit I [K00404; EC 7.1.1.9]
ccoO (NLK58_04290): (GenBank) cytochrome-c oxidase, cbb3-type subunit II [K00405]
NLK58_04295: cbb3-type cytochrome c oxidase subunit 3 [K00407]
ccoP (NLK58_04300): (GenBank) cytochrome-c oxidase, cbb3-type subunit III [K00406]
atpA (NLK58_13215): (GenBank) F0F1 ATP synthase subunit alpha [K02111; EC 7.1.2.2, 7.2.2.1]
atpD (NLK58_13225): (GenBank) F0F1 ATP synthase subunit beta [K02112; EC 7.1.2.2, 7.2.2.1]
atpD (NLK58_14715): (GenBank) F0F1 ATP synthase subunit beta [K02112; EC 7.1.2.2, 7.2.2.1]
atpG (NLK58_13220): (GenBank) F0F1 ATP synthase subunit gamma [K02115]
NLK58_14755: F0F1 ATP synthase subunit gamma [K02115]
NLK58_13210: F0F1 ATP synthase subunit delta [K02113]
NLK58_13230: F0F1 ATP synthase subunit epsilon [K02114]
NLK58_14720: ATPase [K02114]
atpB (NLK58_13195): (GenBank) F0F1 ATP synthase subunit
NLK58_14735: F0F1 ATP synthase subunit
NLK58_13205: F0F1 ATP synthase subunit
NLK58_14745: F0F1 ATP synthase subunit
atpE (NLK58_13200): (GenBank) F0F1 ATP synthase subunit

[Modules complete in this genome]
Cytochrome c oxidase, cbb3-type (M00156)
NADH:quinone oxidoreductase, prokaryotes (M00144)
Succinate dehydrogenase, prokaryotes (M00149)
Cytochrome bc1 complex respiratory unit (M00151)
Cytochrome c oxidase, prokaryotes (M00155)
F-type ATPase, prokaryotes and chloroplasts (M00157)
